Pathway: Cornified envelope formation - Rhizorhabdus dicambivorans
KEGG pathway rdi04382
Organism: Rhizorhabdus dicambivorans (Prokaryotes > Bacteria > Alphaproteobacteria > Rhizorhabdus)
Genes are placed on KEGG's reference pathway by orthology. The organism may not use every step.
Class: Organismal Systems > Development and regeneration

## Genes
- CMV14_21425: 8-amino-7-oxononanoate synthase [K00654; EC 2.3.1.50]
- hutH (CMV14_14340): histidine ammonia-lyase [K01745; EC 4.3.1.3]
